Cysteine biosynthesis in Anaerotignum propionicum DSM 1682 X2

Genome GCF_001561955.1 (Clostridia); 3 of 8 orthologous groups present.

- CysH, Phosphoadenylyl sulfate (PAPS) reductase (COG0175; EC 1.8.4.8): CPRO_RS11830 (WP_236782350.1, 330 aa)
  [thioredoxin]-disulfide + sulfite + adenosine 3',5'-bisphosphate + 2 H(+) = [thioredoxin]-dithiol + 3'-phosphoadenylyl sulfate
- CysE, Serine acetyltransferase (COG1045; EC 2.3.1.30): CPRO_RS10935 (WP_066051666.1, 187 aa)
  L-serine + acetyl-CoA = O-acetyl-L-serine + CoA
- CysK, Cysteine synthase (COG0031; EC 2.5.1.47): CPRO_RS04945 (WP_066048539.1, 309 aa), CPRO_RS04965 (WP_066048552.1, 303 aa), CPRO_RS05025 (WP_066048585.1, 310 aa), CPRO_RS13465 (WP_066052949.1, 312 aa)
  O-acetyl-L-serine + hydrogen sulfide = L-cysteine + acetate
Not found in this genome: CysN (COG2895), MET3 (COG2046), CysC (COG0529), CysJ (COG0369), CysI (COG0155)
